# One carbon pool by folate - Gimibacter soli
KEGG pathway gso00670
Organism: Gimibacter soli (Prokaryotes > Bacteria > Alphaproteobacteria > Gimibacter)
Projected from a reference pathway through KEGG orthologs, so not all of it need apply to this organism.
Class: Metabolism > Metabolism of cofactors and vitamins

## C1-unit interconversion, prokaryotes (module M00140, partly present)
Step 1: Tetrahydrofolate <=> 5,10-Methylenetetrahydrofolate. 5,10-Methylenetetrahydrofolate + Glycine + H2O <=> Tetrahydrofolate + L-Serine (R00945, EC 2.1.2.1). Catalysed by glycine hydroxymethyltransferase: PH603_10650.
Step 2: 5,10-Methylenetetrahydrofolate <=> 5,10-Methenyltetrahydrofolate. 5,10-Methylenetetrahydrofolate + NADP+ <=> 5,10-Methenyltetrahydrofolate + NADPH (R01220, EC 1.5.1.5). Catalysed by methylenetetrahydrofolate dehydrogenase (NADP+) / methenyltetrahydrofolate cyclohydrolase: folD (PH603_01535).
Step 3: 5,10-Methenyltetrahydrofolate <=> 10-Formyltetrahydrofolate. 5,10-Methenyltetrahydrofolate + H2O <=> 10-Formyltetrahydrofolate + H+ (R01655, EC 3.5.4.9). Catalysed by methylenetetrahydrofolate dehydrogenase (NADP+) / methenyltetrahydrofolate cyclohydrolase: folD.
Step 4: 10-Formyltetrahydrofolate <=> Tetrahydrofolate. Reaction R00943. No gene is listed for this step.

## Methionine degradation (module M00035, partly present)
Step 1: L-Methionine => S-Adenosyl-L-methionine. Orthophosphate + Diphosphate + S-Adenosyl-L-methionine <=> ATP + L-Methionine + H2O (R00177, EC 2.5.1.6). Catalysed by S-adenosylmethionine synthetase: metK (PH603_00255).
Step 2: S-Adenosyl-L-methionine => S-Adenosyl-L-homocysteine. S-Adenosyl-L-methionine + DNA cytosine <=> S-Adenosyl-L-homocysteine + 5-Methylcytosine in DNA (R04858, EC 2.1.1.37). Catalysed by DNA (cytosine-5)-methyltransferase 1: PH603_03645.
Step 3: S-Adenosyl-L-homocysteine => L-Homocysteine. S-Adenosyl-L-homocysteine + H2O <=> Adenosine + L-Homocysteine (R00192, EC 3.13.2.1). Catalysed by adenosylhomocysteinase: ahcY (PH603_00260).
Step 4: L-Serine + L-Homocysteine => L-Cystathionine. Reaction R01290. No gene is listed for this step.

## Further reactions
  5-Methyltetrahydrofolate <=> Tetrahydrofolate. 5-Methyltetrahydrofolate + L-Homocysteine <=> Tetrahydrofolate + L-Methionine (R00946, EC 2.1.1.13). Catalysed by 5-methyltetrahydrofolate--homocysteine methyltransferase: metH (PH603_07140).
  Tetrahydrofolate <=> 5,10-Methylenetetrahydrofolate. [Protein]-S8-aminomethyldihydrolipoyllysine + Tetrahydrofolate <=> Dihydrolipoylprotein + 5,10-Methylenetetrahydrofolate + Ammonia (R04125, EC 2.1.2.10). Catalysed by glycine cleavage system T protein (aminomethyltransferase): gcvT (PH603_13860).
  5,10-Methylenetetrahydrofolate <=> Dihydrofolate. dUMP + 5,10-Methylenetetrahydrofolate <=> Dihydrofolate + dTMP (R02101, EC 2.1.1.45). Catalysed by thymidylate synthase: PH603_13625.
  Dihydrofolate <=> Tetrahydrofolate. Tetrahydrofolate + NAD+ <=> Dihydrofolate + NADH + H+ (R00936, EC 1.5.1.3). Catalysed by dihydrofolate reductase: PH603_13585.
  Dihydrofolate <=> Tetrahydrofolate. Tetrahydrofolate + NADP+ <=> Dihydrofolate + NADPH + H+ (R00939, EC 1.5.1.3). Catalysed by dihydrofolate reductase: PH603_13585.
  5,10-Methylenetetrahydrofolate => 5-Methyltetrahydrofolate. 5-Methyltetrahydrofolate + NAD+ <=> 5,10-Methylenetetrahydrofolate + NADH + H+ (R07168, EC 1.5.1.54). Catalysed by methylenetetrahydrofolate reductase (NADH): metF (PH603_07130).
  5,10-Methenyltetrahydrofolate => Folinic acid. Folinic acid <=> 5,10-Methenyltetrahydrofolate + H2O (R02300, EC 2.1.2.10). Catalysed by glycine cleavage system T protein (aminomethyltransferase): gcvT.
  Folinic acid => 5,10-Methenyltetrahydrofolate. ATP + Folinic acid + H+ <=> ADP + Orthophosphate + 5,10-Methenyltetrahydrofolate (R02301, EC 6.3.3.2). Catalysed by 5-formyltetrahydrofolate cyclo-ligase: PH603_15505.
  5,10-Methenyltetrahydrofolate => Tetrahydrofolate. 5'-Phosphoribosylglycinamide + 5,10-Methenyltetrahydrofolate + H2O <=> 5'-Phosphoribosyl-N-formylglycinamide + Tetrahydrofolate (R04326, EC 2.1.2.2). Catalysed by phosphoribosylglycinamide formyltransferase 1: purN (PH603_09675).
  10-Formyltetrahydrofolate => Tetrahydrofolate. 10-Formyltetrahydrofolate + H2O <=> Formate + Tetrahydrofolate (R00944, EC 3.5.1.10). Catalysed by formyltetrahydrofolate deformylase: purU (PH603_13220).
  10-Formyltetrahydrofolate <=> Tetrahydrofolate. 10-Formyltetrahydrofolate + 5'-Phosphoribosylglycinamide <=> Tetrahydrofolate + 5'-Phosphoribosyl-N-formylglycinamide (R04325, EC 2.1.2.2). Catalysed by phosphoribosylglycinamide formyltransferase 1: purN.
  10-Formyltetrahydrofolate <=> Tetrahydrofolate. 10-Formyltetrahydrofolate + 1-(5'-Phosphoribosyl)-5-amino-4-imidazolecarboxamide <=> Tetrahydrofolate + 1-(5'-Phosphoribosyl)-5-formamido-4-imidazolecarboxamide (R04560, EC 2.1.2.3). Catalysed by phosphoribosylaminoimidazolecarboxamide formyltransferase / IMP cyclohydrolase: purH (PH603_02635).
  Folate => Tetrahydrofolate. Tetrahydrofolate + 2 NAD+ <=> Folate + 2 NADH + 2 H+ (R00937, EC 1.5.1.3). Catalysed by dihydrofolate reductase: PH603_13585.
  Folate => Tetrahydrofolate. Tetrahydrofolate + 2 NADP+ <=> Folate + 2 NADPH + 2 H+ (R00940, EC 1.5.1.3). Catalysed by dihydrofolate reductase: PH603_13585.
  Folate <=> Dihydrofolate. Dihydrofolate + NAD+ <=> Folate + NADH + H+ (R02235, EC 1.5.1.3). Catalysed by dihydrofolate reductase: PH603_13585.
  Folate <=> Dihydrofolate. Dihydrofolate + NADP+ <=> Folate + NADPH + H+ (R02236, EC 1.5.1.3). Catalysed by dihydrofolate reductase: PH603_13585.

## Other genes on the map
  gcvPA (PH603_13850): aminomethyl-transferring glycine dehydrogenase subunit GcvPA [K00282; EC 1.4.4.2]
  gcvPB (PH603_13845): aminomethyl-transferring glycine dehydrogenase subunit GcvPB [K00283; EC 1.4.4.2]
  lpdA (PH603_10350): dihydrolipoyl dehydrogenase [K00382; EC 1.8.1.4]
  lpdA (PH603_15830): dihydrolipoyl dehydrogenase [K00382; EC 1.8.1.4]
  gcvH (PH603_13855): glycine cleavage system protein GcvH [K02437]

## Modules complete in this genome
  Tetrahydrofolate biosynthesis, GTP => THF (M00126)
  Glycine cleavage system (M00621)
